Organism: Ancylobacter rudongensis. Proteins placed by automatic annotation (unreviewed entries).

Member: 5-amino-6-(D-ribitylamino)uracil--L-tyrosine 4-hydroxyphenyl transferase (EC 2.5.1.147); 7,8-didemethyl-8-hydroxy-5-deazariboflavin synthase (EC 4.3.1.32). Genes: SAMN05660859_1552 (A0A1G4RCM9)
  5-amino-6-(D-ribitylamino)uracil + L-tyrosine + S-adenosyl-L-methionine = 5-amino-5-(4-hydroxybenzyl)-6-(D-ribitylimino)-5,6-dihydrouracil + 2-iminoacetate + 5'-deoxyadenosine + L-methionine + H(+) [RHEA:55200]
  5-amino-5-(4-hydroxybenzyl)-6-(D-ribitylimino)-5,6-dihydrouracil + S-adenosyl-L-methionine = 7,8-didemethyl-8-hydroxy-5-deazariboflavin + 5'-deoxyadenosine + L-methionine + NH4(+) + H(+) [RHEA:55204]

Pathway: coenzyme F0 biosynthesis (cofactor biosynthesis) in Ancylobacter rudongensis.
